(R)-pantothenate biosynthesis in Nitrosospira lacus

Class: Cofactor biosynthesis. Proteins placed by automatic annotation (unreviewed entries).

Sub-pathway: (R)-pantoate from 3-methyl-2-oxobutanoate
Step 1 of 2: 3-methyl-2-oxobutanoate hydroxymethyltransferase (EC 2.1.2.11). Genes: panB (EBAPG3_006600, A0A1W6SNU9)
  (6R)-5,10-methylene-5,6,7,8-tetrahydrofolate + 3-methyl-2-oxobutanoate + H2O = 2-dehydropantoate + (6S)-5,6,7,8-tetrahydrofolate [RHEA:11824]

Sub-pathway: (R)-pantothenate from (R)-pantoate and beta-alanine
Step 1 of 1: pantoate--beta-alanine ligase (AMP-forming) (EC 6.3.2.1). Genes: panC (EBAPG3_006595, A0A1W6SNU5)
  (R)-pantoate + beta-alanine + ATP = (R)-pantothenate + AMP + diphosphate + H(+) [RHEA:10912]
